MapMan bin: Lipid metabolism > glycerolipid biosynthesis
Species: Punica granatum
Database: MapMan bin assignment (PLAZA 5.0)
Identifier: 5.2
Parent bin: Lipid metabolism
Child terms with annotated genes: Lipid metabolism > glycerolipid biosynthesis > phosphatidate (26); Lipid metabolism > glycerolipid biosynthesis > diacylglycerol (8); Lipid metabolism > glycerolipid biosynthesis > triacylglycerol (7); Lipid metabolism > glycerolipid biosynthesis > phosphatidylethanolamine (18); Lipid metabolism > glycerolipid biosynthesis > phosphatidylcholine (14); Lipid metabolism > glycerolipid biosynthesis > phosphatidylserine (1); Lipid metabolism > glycerolipid biosynthesis > phosphatidylglycerol (8); Lipid metabolism > glycerolipid biosynthesis > cardiolipin (1)

Lipid metabolism > glycerolipid biosynthesis > phosphatidate (26):
- PGR031G0151
- PGR031G2623
- PGR119G1494
- PGR142G0479
- PGR042G0700
- PGR083G0550
- PGR102G2393
- PGR031G0285
- PGR031G3059
- PGR142G1806
- PGR142G4436
- PGR119G1364
- PGR142G1472
- PGR119G1151
- PGR083G0940
- PGR004G1203
- PGR142G3467
- PGR042G2488
- PGR142G3010
- PGR042G2664
- PGR004G1619
- PGR044G0654
- PGR004G1235
- PGR042G1943
- PGR042G1404
- PGR042G2356

Lipid metabolism > glycerolipid biosynthesis > diacylglycerol (8):
- PGR102G0163
- PGR102G3341
- PGR142G2113
- PGR083G1458
- PGR042G0807
- PGR031G3722
- PGR119G0299
- PGR004G0770

Lipid metabolism > glycerolipid biosynthesis > triacylglycerol (7):
- PGR004G1534
- PGR102G0164
- PGR102G0520
- PGR119G0544
- PGR119G0684
- PGR142G2341
- PGR142G2682

Lipid metabolism > glycerolipid biosynthesis > phosphatidylethanolamine (18):
PGR004G1500 PGR031G0549 PGR031G2782 PGR042G1212 PGR042G2098 PGR042G2168 PGR042G2484 PGR042G3961 PGR044G0465 PGR044G1439 PGR083G2093 PGR083G2363 PGR102G0378 PGR102G1516 PGR119G0526 PGR119G1510 PGR122G0002 PGR142G2283

Lipid metabolism > glycerolipid biosynthesis > phosphatidylcholine (14):
PGR004G1506, PGR004G1804, PGR031G0976, PGR031G1254, PGR031G2576, PGR042G3585, PGR083G0016, PGR083G1276, PGR102G0378, PGR102G1156, PGR102G1411, PGR102G1952, PGR102G2740, PGR119G0526

Lipid metabolism > glycerolipid biosynthesis > phosphatidylserine (1):
- PGR102G2387

Lipid metabolism > glycerolipid biosynthesis > phosphatidylglycerol (8):
PGR142G4384 PGR042G0654 PGR142G4198 PGR142G4306 PGR102G2991 PGR004G1394 PGR044G0584 PGR042G2439

Lipid metabolism > glycerolipid biosynthesis > cardiolipin (1):
- PGR083G1299
